Organism: Actinomycetospora succinea. Proteins placed by automatic annotation (unreviewed entries).

Sub-pathway: UDP from UMP (UMPK route)
Step 1 of 1: UMP kinase (EC 2.7.4.22). Genes: pyrH (EV188_101839, A0A4R6VSI4)
  UMP + ATP = UDP + ADP [RHEA:24400]

Sub-pathway: CTP from UDP
Step 2 of 2: CTP synthase (glutamine hydrolyzing) (EC 6.3.4.2). Genes: pyrG (EV188_11411, A0A4R6UTY6)
  UTP + L-glutamine + ATP + H2O = CTP + L-glutamate + ADP + phosphate + 2 H(+) [RHEA:26426]
  UTP + NH4(+) + ATP = CTP + ADP + phosphate + 2 H(+) [RHEA:16597]
  L-glutamine + H2O = L-glutamate + NH4(+) [RHEA:15889]

Pathway: CTP biosynthesis via de novo pathway (pyrimidine metabolism) in Actinomycetospora succinea.
